Peptidoglycan biosynthesis in Rhodoplanes elegans

Class: Cell wall biogenesis. Proteins placed by automatic annotation (unreviewed entries).

Member: D-alanine--D-alanine ligase (EC 6.3.2.4). Genes: ddl (CH338_28735, A0A327JRV8)
  2 D-alanine + ATP = D-alanyl-D-alanine + ADP + phosphate + H(+) [RHEA:11224]
Member: UDP-N-acetylmuramate dehydrogenase (EC 1.3.1.98). Genes: murB (CH338_30360, A0A327JQ37)
  UDP-N-acetyl-alpha-D-muramate + NADP(+) = UDP-N-acetyl-3-O-(1-carboxyvinyl)-alpha-D-glucosamine + NADPH + H(+) [RHEA:12248]
Member: UDP-N-acetylmuramoyl-L-alanine--D-glutamate ligase (EC 6.3.2.9). Genes: murD (CH338_11115, A0A327KLG8)
  UDP-N-acetyl-alpha-D-muramoyl-L-alanine + D-glutamate + ATP = UDP-N-acetyl-alpha-D-muramoyl-L-alanyl-D-glutamate + ADP + phosphate + H(+) [RHEA:16429]
Member: UDP-N-acetylglucosamine 1-carboxyvinyltransferase (EC 2.5.1.7). Genes: murA (CH338_29710, A0A327JQY1)
  phosphoenolpyruvate + UDP-N-acetyl-alpha-D-glucosamine = UDP-N-acetyl-3-O-(1-carboxyvinyl)-alpha-D-glucosamine + phosphate [RHEA:18681]
Member: UDP-N-acetylmuramate--L-alanine ligase (EC 6.3.2.8). Genes: murC (CH338_25570, A0A327K188)
  UDP-N-acetyl-alpha-D-muramate + L-alanine + ATP = UDP-N-acetyl-alpha-D-muramoyl-L-alanine + ADP + phosphate + H(+) [RHEA:23372]
Member: UDP-N-acetylmuramoyl-L-alanyl-D-glutamate--2,6-diaminopimelate ligase (EC 6.3.2.13). Genes: murE (CH338_25780, A0A327K2D2)
  UDP-N-acetyl-alpha-D-muramoyl-L-alanyl-D-glutamate + meso-2,6-diaminopimelate + ATP = UDP-N-acetyl-alpha-D-muramoyl-L-alanyl-gamma-D-glutamyl-meso-2,6-diaminopimelate + ADP + phosphate + H(+) [RHEA:23676]
Member: peptidoglycan glycosyltransferase (EC 2.4.99.28). Genes: CH338_25705 (A0A327JY87), CH338_18690 (A0A327KDZ0), pbpC (CH338_16475, A0A327KFU6), mtgA (CH338_12685, A0A327KJZ0), CH338_07935 (A0A327KQH1)
  [GlcNAc-(1->4)-Mur2Ac(oyl-L-Ala-gamma-D-Glu-L-Lys-D-Ala-D-Ala)](n)-di-trans,octa-cis-undecaprenyl diphosphate + beta-D-GlcNAc-(1->4)-Mur2Ac(oyl-L-Ala-gamma-D-Glu-L-Lys-D-Ala-D-Ala)-di-trans,octa-cis-undecaprenyl diphosphate = [GlcNAc-(1->4)-Mur2Ac(oyl-L-Ala-gamma-D-Glu-L-Lys-D-Ala-D-Ala)](n+1)-di-trans,octa-cis-undecaprenyl diphosphate + di-trans,octa-cis-undecaprenyl diphosphate + H(+) [RHEA:23708]
Member: phospho-N-acetylmuramoyl-pentapeptide-transferase (EC 2.7.8.13). Genes: mraY (CH338_11120, A0A327KNM8)
  UDP-N-acetyl-alpha-D-muramoyl-L-alanyl-gamma-D-glutamyl-meso-2,6-diaminopimeloyl-D-alanyl-D-alanine + di-trans,octa-cis-undecaprenyl phosphate = di-trans,octa-cis-undecaprenyl diphospho-N-acetyl-alpha-D-muramoyl-L-alanyl-D-glutamyl-meso-2,6-diaminopimeloyl-D-alanyl-D-alanine + UMP [RHEA:28386]
Other members. Genes: CH338_29700 (A0A327JPK2), CH338_28940 (A0A327JTU9), CH338_27615 (A0A327JW58), CH338_26660 (A0A327JWY8), CH338_27045 (A0A327JZ39), CH338_26575 (A0A327K177), mviN (CH338_24815, A0A327K2N7), CH338_23305 (A0A327K3H5), CH338_23650 (A0A327K4H4), CH338_20025 (A0A327KA78), CH338_19070 (A0A327KBR3), CH338_12945 (A0A327KJL0), CH338_12140 (A0A327KM38), CH338_07995 (A0A327KM39), CH338_05850 (A0A327KP19), CH338_05030 (A0A327KPM5), mviN (CH338_01820, A0A327KSF2)
